methylhalides biosynthesis (plants)

Organism: Manihot esculenta
Source: CassavaCyc enzyme list, placed on PMN pathways by enzyme name (computationally predicted pathway/genome database)

Reaction steps:
1. S-adenosyl-L-methionine + chloride => S-adenosyl-L-homocysteine + methyl chloride (EC 2.1.1.165; RXN-11267)
   no enzyme is linked to this step in the database
2. S-adenosyl-L-methionine + iodide => S-adenosyl-L-homocysteine + methyl iodide (EC 2.1.1.165; RXN-11241)
   enzyme: halide ion methyltransferase, encoded by Manes.01G010300
3. S-adenosyl-L-methionine + bromide => S-adenosyl-L-homocysteine + methyl bromide (EC 2.1.1.165; RXN-11268)
   no enzyme is linked to this step in the database
   follows step 1

Genes (1): Manes.01G010300

Identifier: PWY-6730
Synonyms: biogenesis of methylhalides (plants)
Pathway class: Other Biosynthesis
Evidence in the reference record: computational

Summary (from the reference record of this pathway):
In recent years the destruction of the ozone layer due to the action of halogen radicals and its negative effects on earth has occupied scientific and popular imagination. Methyl halides from biogenic emissions are the main transporters of halogen radicals from the atmosphere to stratosphere. Of the halides, methyl chloride is the most abundant and is released from specific fungi and plants and by the burning of biomass. methyl bromide, which was extensively used as a soil fumigant and is known to strongly deplete stratospheric ozone, has been prohibited in recent times, but is produced by some marine organisms. methyl iodide has lesser half life that methyl chloride and methyl bromide but is known to affect the formation of marine aerosol formation and cloud condensation nuclei [PMID 10508052]. The anthropogenic, marine and terrestrial biogenic sources of halides are known [PMID 11791711, 10508052], but the mechanisms of biosynthesis are poorly understood. The enzymes involved are halide ion methyltransferase (HMT) and halide/thiol methyltransferase (HTMT). Several flowering plant families are involved in the formation of methyl halides [PMID 2371563, 7721844].
